Glyoxylate and dicarboxylate metabolism in Methanococcus vannielii SB
Subsystem of KBase model GCF_000017165.1, a genome-scale metabolic model of Methanococcus vannielii SB. It holds 3 reactions and 5 genes.
The model file names no subsystems; reactions are grouped by the subsystem or pathway that their identifiers have in BiGG, VMH, KEGG or MetaCyc, so a group may be only a fragment of its pathway.

1. (R,R)-tartrate hydro-lyase (oxaloacetate-forming) (rxn00245_c0), EC 4.2.1.32
   Tartrate => H2O + Oxaloacetate  (cytosol)
   Genes: MEVAN_RS04395 or MEVAN_RS05840

2. Formate:NAD+ oxidoreductase (rxn00371_c0), EC 1.17.1.9, 1.2.1.2
   NAD + Formate => NADH + CO2  (cytosol)
   Genes: fdhD [MEVAN_RS02785]

3. 2-Phosphoglycolate phosphohydrolase (rxn00980_c0), EC 3.1.3.18
   H2O + 2-Phosphoglycolate => Phosphate + Glycolate  (cytosol)
   Genes: MEVAN_RS08460 and MEVAN_RS00515